Isopentenyl diphosphate biosynthesis via DXP pathway in Mycolicibacterium agri

Class: Isoprenoid biosynthesis. Proteins placed by automatic annotation (unreviewed entries).

Sub-pathway: isopentenyl diphosphate from 1-deoxy-D-xylulose 5-phosphate
Step 1 of 6: 1-deoxy-D-xylulose-5-phosphate reductoisomerase (EC 1.1.1.267). Genes: CQY20_34130 (A0A2A7MP01), dxr (CQY20_26535, A0A2A7MRX7)
  2-C-methyl-D-erythritol 4-phosphate + NADP(+) = 1-deoxy-D-xylulose 5-phosphate + NADPH + H(+) [RHEA:13717]
Step 2 of 6: 2-C-methyl-D-erythritol 4-phosphate cytidylyltransferase (EC 2.7.7.60). Genes: ispD (CQY20_00435, A0A2A7NH47)
  2-C-methyl-D-erythritol 4-phosphate + CTP + H(+) = 4-CDP-2-C-methyl-D-erythritol + diphosphate [RHEA:13429]
Step 3 of 6: 4-(cytidine 5'-diphospho)-2-C-methyl-D-erythritol kinase (EC 2.7.1.148). Genes: ispE (CQY20_15400, A0A2A7N1A3)
  4-CDP-2-C-methyl-D-erythritol + ATP = 4-CDP-2-C-methyl-D-erythritol 2-phosphate + ADP + H(+) [RHEA:18437]
Step 4 of 6: 2-C-methyl-D-erythritol 2,4-cyclodiphosphate synthase (EC 4.6.1.12). Genes: ispF (CQY20_00440, A0A2A7NGM5)
  4-CDP-2-C-methyl-D-erythritol 2-phosphate = 2-C-methyl-D-erythritol 2,4-cyclic diphosphate + CMP [RHEA:23864]
Step 5 of 6: (E)-4-hydroxy-3-methylbut-2-enyl-diphosphate synthase (flavodoxin) (EC 1.17.7.3). Genes: ispG (CQY20_26525, A0A2A7MRB1)
  (2E)-4-hydroxy-3-methylbut-2-enyl diphosphate + oxidized [flavodoxin] + H2O + 2 H(+) = 2-C-methyl-D-erythritol 2,4-cyclic diphosphate + reduced [flavodoxin] [RHEA:43604]
Step 6 of 6: 4-hydroxy-3-methylbut-2-enyl diphosphate reductase (EC 1.17.7.4). Genes: ispH (CQY20_05590, A0A2A7NBP0)
  isopentenyl diphosphate + 2 oxidized [2Fe-2S]-[ferredoxin] + H2O = (2E)-4-hydroxy-3-methylbut-2-enyl diphosphate + 2 reduced [2Fe-2S]-[ferredoxin] + 2 H(+) [RHEA:24488]
  dimethylallyl diphosphate + 2 oxidized [2Fe-2S]-[ferredoxin] + H2O = (2E)-4-hydroxy-3-methylbut-2-enyl diphosphate + 2 reduced [2Fe-2S]-[ferredoxin] + 2 H(+) [RHEA:24825]
